# ABC transporters - Flavobacterium cerinum
KEGG pathway fcu02010
Organism: Flavobacterium cerinum (Prokaryotes > Bacteria > Bacteroidota > Flavobacterium)
Derived from the reference map by orthology, which does not show that the pathway is active here.
Class: Environmental Information Processing > Membrane transport

Interactions and regulation (reference wiring, genes placed by orthology):
- Lipopolysaccharide is linked to the complex of NOX80_07485 [wzt] + NOX80_07370 [wzm] (relation type not given).
- Lipoprotein is linked to the complex of NOX80_17685 [lolD] + NOX80_02540 [lolC_E_F]/NOX80_06590 [lolC_E_F] (relation type not given).
- Lipopolysaccharide is linked to the complex of lptB/NOX80_17440 [lptB] + NOX80_08995 [lptG] + NOX80_16005 [lptF] (relation type not given).
- Phospholipid is linked to the complex of NOX80_06885 [mlaF] + NOX80_06890 [mlaE] + NOX80_15365 [mlaD] (relation type not given).

Genes:
- NOX80_15365: MlaD family protein [K02067]
- NOX80_06890: ABC transporter permease [K02066]
- NOX80_06885: ATP-binding cassette domain-containing protein [K02065]
- NOX80_07370: ABC transporter permease [K09690]
- NOX80_07485: ABC transporter ATP-binding protein [K09691; EC 7.5.2.14]
- NOX80_02540: ABC transporter permease [K09808]
- NOX80_06590: ABC transporter permease [K09808]
- NOX80_17685: ABC transporter ATP-binding protein [K09810; EC 7.6.2.-]
- NOX80_16005: LptF/LptG family permease [K07091]
- NOX80_08995: LptF/LptG family permease [K11720]
- lptB (NOX80_07610): LPS export ABC transporter ATP-binding protein [K06861; EC 7.5.2.5]
- NOX80_17440: ATP-binding cassette domain-containing protein [K06861; EC 7.5.2.5]
- NOX80_01795: permease-like cell division protein FtsX [K09811]
- NOX80_17840: ATP-binding cassette domain-containing protein [K09812]
- NOX80_18170: ABC transporter ATP-binding protein/permease [K11085; EC 7.5.2.6]
- NOX80_12030: ABC transporter ATP-binding protein/permease [K18889]
- NOX80_15545: ABC transporter ATP-binding protein/permease [K18890]
- NOX80_02980: peptidase domain-containing ABC transporter [K20344]
